# Fructose and mannose metabolism - Vairimorpha ceranae
KEGG pathway nce00051
Organism: Vairimorpha ceranae (Eukaryotes > Fungi > Fungi incertae sedis > Microsporidia)
Genes are placed on KEGG's reference pathway by orthology. The organism may not use every step.
Class: Metabolism > Carbohydrate metabolism

[GDP-Man biosynthesis, Man => GDP-Man (module M01015, complete in this genome)]
1. D-Mannose => D-Mannose 6-phosphate. ATP + D-Mannose <=> ADP + D-Mannose 6-phosphate (R01326, EC 2.7.1.1). Catalysed by hexokinase: NCER_101108.
2. D-Mannose 6-phosphate <=> D-Mannose 1-phosphate (R01818, EC 5.4.2.8). Catalysed by phosphomannomutase: NCER_102330.
3. D-Mannose 1-phosphate => GDP-mannose. GTP + D-Mannose 1-phosphate <=> Diphosphate + GDP-mannose (R00885, EC 2.7.7.13). Catalysed by mannose-1-phosphate guanylyltransferase: NCER_100660.

[Further reactions]
- D-Fructose => D-Fructose 6-phosphate. ATP + D-Fructose <=> ADP + D-Fructose 6-phosphate (R00760, EC 2.7.1.1). Catalysed by hexokinase: NCER_101108.
- D-Fructose 6-phosphate => D-Fructose 1,6-bisphosphate. ATP + D-Fructose 6-phosphate <=> ADP + D-Fructose 1,6-bisphosphate (R00756, EC 2.7.1.11). Catalysed by 6-phosphofructokinase 1: NCER_102427.
- D-Fructose 1,6-bisphosphate <=> D-Glyceraldehyde 3-phosphate. D-Fructose 1,6-bisphosphate <=> Glycerone phosphate + D-Glyceraldehyde 3-phosphate (R01068, EC 4.1.2.13). Catalysed by fructose-bisphosphate aldolase, class I: NCER_100242.
- D-Glyceraldehyde 3-phosphate <=> Glycerone phosphate (R01015, EC 5.3.1.1). Catalysed by triosephosphate isomerase (TIM): NCER_100030.
- D-Fructose 1-phosphate <=> Glycerone phosphate + D-Glyceraldehyde (R02568, EC 4.1.2.13). Catalysed by fructose-bisphosphate aldolase, class I: NCER_100242.

[Modules complete in this genome]
- GDP-Man biosynthesis, Man => GDP-Man (M01015)
